1,2-propanediol degradation in Thermosipho japonicus

Class: Polyol metabolism. Proteins placed by automatic annotation (unreviewed entries).

Member: phosphate propanoyltransferase (EC 2.3.1.222). Genes: HNP65_001344 (A0A841GH04)
  propanoyl-CoA + phosphate = propanoyl phosphate + CoA [RHEA:28046]
